One subsystem of EMBL GEMs Magnetospirillum caucaseum SO 1, a genome-scale metabolic model of Magnetospirillum caucaseum SO 1: 63 reactions and 47 genes.
The model file names no subsystems; reactions are grouped by the subsystem or pathway that their identifiers have in BiGG, VMH, KEGG or MetaCyc, so a group may be only a fragment of its pathway.

- AMP + ATP <=> 2 ADP in the cytosol. Adenylate kinase (EC 2.7.4.3), encoded by WP_008615426.1.
- AMP + GTP <=> ADP + GDP in the cytosol. Adentylate kinase (GTP) (EC 2.7.4.4), encoded by WP_008615426.1.
- ATP => CAMP + Diphosphate in the cytosol. Adenylate cyclase (EC 4.6.1.1), encoded by WP_008613521.1 or (WP_008613521.1 and WP_008614194.1).
- CAMP + H2O => AMP + H+ in the cytosol. 3',5'-cyclic-nucleotide phosphodiesterase (EC 3.1.4.53), encoded by WP_008615306.1 or WP_008615398.1 or WP_008620236.1.
- Adenosine + ATP => ADP + AMP + H+ in the cytosol. Adenosine kinase (EC 2.7.1.74), encoded by WP_008615426.1 or WP_008618442.1.
- ATP + H+ + H2O => ITP + Ammonium in the cytosol. ATP amine hydrolysis (spontaneous) (EC 3.5.4.18), spontaneous (no gene).
- AMP + ITP <=> ADP + IDP in the cytosol. Adentylate kinase (ITP), encoded by WP_008615426.1.
- H2O + ITP => H+ + IMP + Diphosphate in the cytosol. Nucleoside triphosphate pyrophosphorylase (itp) (EC 3.6.1.8), encoded by WP_008616373.1.
- Cytosine + H+ + H2O => Ammonium + Uracil in the cytosol. Cytosine deaminase (EC 3.5.4.1), encoded by WP_008613727.1.
- Deoxyuridine + Phosphate <=> 2-Deoxy-D-ribose 1-phosphate + Uracil in the cytosol. Deoxyuridine phosphorylase (EC 2.4.2.4), no gene assigned.
- Deoxyguanosine + Phosphate <=> 2-Deoxy-D-ribose 1-phosphate + Guanine in the cytosol. Purine-nucleoside phosphorylase (Deoxyguanosine) (EC 2.4.2.4), no gene assigned.
- Guanine + 5-Phospho-alpha-D-ribose 1-diphosphate => GMP + Diphosphate in the cytosol. Guanine phosphoribosyltransferase (EC 2.4.2.8), encoded by WP_008618438.1 or WP_008619383.1.
- ATP + GMP <=> ADP + GDP in the cytosol. Guanylate kinase (GMP:ATP) (EC 2.7.4.8), encoded by WP_008613974.1.
- ATP + CMP <=> ADP + CDP in the cytosol. Cytidylate kinase (CMP) (EC 2.7.4.25), encoded by WP_008618453.1.
- ATP + CDP <=> ADP + CTP in the cytosol. Nucleoside-diphosphate kinase (ATP:CDP) (EC 2.7.4.6), encoded by WP_008615426.1 or WP_008616767.1.
- CTP + H2O => CMP + H+ + Diphosphate in the cytosol. Nucleoside triphosphate pyrophosphorylase (ctp) (EC 3.6.1.8), encoded by WP_008614776.1 or WP_008615591.1 or WP_008617903.1.
- CDP + Reduced thioredoxin => DCDP + H2O + Oxidized thioredoxin in the cytosol. Ribonucleoside-diphosphate reductase (CDP) (EC 1.17.4.1), encoded by WP_008618766.1 or WP_008621436.1 or WP_008621632.1.
- ATP + DCMP <=> ADP + DCDP in the cytosol. Cytidylate kinase (dCMP) (EC 2.7.4.25), encoded by WP_008618453.1.
- ATP + DCDP <=> ADP + DCTP in the cytosol. Nucleoside-diphosphate kinase (ATP:dCDP) (EC 2.7.4.6), encoded by WP_008615426.1 or WP_008616767.1.
- DCTP + H+ + H2O => DUTP + Ammonium in the cytosol. DCTP deaminase (EC 3.5.4.13), encoded by WP_008619779.1.
- DUTP + H2O => DUMP + H+ + Diphosphate in the cytosol. DUTP diphosphatase (EC 3.6.1.23), encoded by WP_008613796.1.
- DUMP + 5,10-Methylenetetrahydrofolate => 7,8-Dihydrofolate + DTMP in the cytosol. Thymidylate synthase (EC 2.1.1.45), encoded by WP_008620393.1 or WP_040476826.1.
- ATP + DTMP <=> ADP + DTDP in the cytosol. DTMP kinase (EC 2.7.4.9), encoded by WP_008615605.1.
- ATP + DTDP <=> ADP + DTTP in the cytosol. Nucleoside-diphosphate kinase (ATP:dTDP) (EC 2.7.4.6), encoded by WP_008615426.1 or WP_008616767.1.
- DTTP + H2O => DTMP + H+ + Diphosphate in the cytosol. Nucleoside triphosphate pyrophosphorylase (dttp) (EC 3.6.1.19), encoded by WP_008615591.1.
- ATP + DUMP <=> ADP + DUDP in the cytosol. Uridylate kinase (dUMP) (EC 2.7.4.9), encoded by WP_008615508.1.
- ATP + DUDP <=> ADP + DUTP in the cytosol. Nucleoside-diphosphate kinase (ATP:dUDP) (EC 2.7.4.6), encoded by WP_008615426.1 or WP_008616767.1.
- DCTP + H2O => DCMP + H+ + Diphosphate in the cytosol. Nucleoside triphosphate pyrophosphorylase (dctp) (EC 3.6.1.65), encoded by WP_008614776.1 or WP_008615591.1 or WP_008617903.1.
- 2 GTP => 2 Diphosphate + Cyclic diguanosine monophosphate in the cytosol. Diguanylate cyclase, encoded by WP_008613947.1 or WP_008615304.1 or WP_008615802.1 or WP_008616770.1 or WP_008616854.1 or WP_008618048.1 or WP_008619718.1 or WP_008620664.1 or WP_040475589.1 or WP_040476688.1 or WP_081608832.1 or WP_081608852.1.
- ATP + Deoxyuridine => ADP + DUMP + H+ in the cytosol. Deoxyuridine kinase (ATP:Deoxyuridine) (EC 2.7.1.21), encoded by WP_008620479.1.
- GTP + 2 H2O => GMP + 2 H+ + 2 Phosphate in the cytosol. GTP diphosphohydrolase (EC 3.6.1.5), encoded by WP_008613466.1.
- GTP + H+ + H2O => Ammonium + XTP in the cytosol. GTP amine hydrolysis (spontaneous), spontaneous (no gene).
- H2O + XTP => H+ + Diphosphate + Xanthosine 5'-phosphate in the cytosol. Nucleoside triphosphate pyrophosphorylase (xtp) (EC 3.6.1.66), encoded by WP_008616373.1.
- GTP => 3',5'-Cyclic GMP + Diphosphate in the cytosol. Guanylate cyclase (EC 4.6.1.2), encoded by WP_008613521.1.
- 3',5'-Cyclic GMP + H2O => GMP + H+ in the cytosol. 3',5'-cyclic-nucleotide phosphodiesterase (EC 3.1.4.35), encoded by WP_008615306.1 or WP_008615398.1 or WP_008620236.1.
- H2O + 5-Phosphoguanylyl(3->5)guanosine => 2 GMP + H+ in the cytosol. Linear diguanylate phosphodiesterase, no gene assigned.
- ATP + GDP <=> ADP + GTP in the cytosol. Nucleoside-diphosphate kinase (ATP:GDP) (EC 2.7.4.6), encoded by WP_008615426.1 or WP_008616767.1.
- ATP + UDP <=> ADP + UTP in the cytosol. Nucleoside-diphosphate kinase (ATP:UDP) (EC 2.7.4.6), encoded by WP_008615426.1 or WP_008616767.1.
- H2O + UTP => H+ + Diphosphate + UMP in the cytosol. Nucleoside triphosphate pyrophosphorylase (utp) (EC 3.6.1.8), encoded by WP_008615591.1.
- H2O + UMP => Phosphate + Uridine in the cytosol. 5'-nucleotidase (UMP) (EC 3.1.3.5), encoded by WP_008619456.1.
- ATP + UMP <=> ADP + UDP in the cytosol. UMP kinase (EC 2.7.4.4), encoded by WP_008615508.1 or WP_008618453.1.
- ATP + H+ + Nicotinate D-ribonucleotide <=> Deamino-NAD+ + Diphosphate in the cytosol. Nicotinate-nucleotide adenylyltransferase (EC 2.7.7.18), encoded by WP_008615851.1.
- CMP + H2O => Cytidine + Phosphate in the cytosol. 5'-nucleotidase (CMP) (EC 3.1.3.91), encoded by WP_008619456.1.
- GTP + H2O => GMP + H+ + Diphosphate in the cytosol. Nucleoside triphosphate pyrophosphorylase (gtp) (EC 3.6.1.8), encoded by WP_008614776.1 or WP_008615591.1.
- ATP + H2O => AMP + H+ + Diphosphate in the cytosol. Nucleoside triphosphate pyrophosphorylase (atp) (EC 3.6.1.8), encoded by WP_008615591.1.
- Adenosine + Phosphate <=> Adenine + Alpha-D-Ribose 1-phosphate in the cytosol. Purine-nucleoside phosphorylase (Adenosine) (EC 2.4.2.1), encoded by WP_008613018.1.
- Adenine + H+ + H2O => Hypoxanthine + Ammonium in the cytosol. Adenine deaminase (EC 3.5.4.2), no gene assigned.
- H2O + Hypoxanthine + NAD+ => H+ + NADH + Xanthine in the cytosol. Hypoxanthine dehydrogenase (EC 1.17.1.4), encoded by WP_008614942.1 or WP_008615672.1.
- H2O + NAD+ + Xanthine => H+ + NADH + Urate in the cytosol. Xanthine dehydrogenase (EC 1.17.1.4), encoded by WP_008614942.1 or WP_008615672.1.
- 5-Phospho-alpha-D-ribose 1-diphosphate + Xanthine => Diphosphate + Xanthosine 5'-phosphate in the cytosol. Xanthine phosphoribosyltransferase (EC 2.4.2.8), encoded by WP_008618438.1.
- Hypoxanthine + 5-Phospho-alpha-D-ribose 1-diphosphate => IMP + Diphosphate in the cytosol. Hypoxanthine phosphoribosyltransferase (Hypoxanthine) (EC 2.4.2.8), encoded by WP_008618438.1.
- Adenine + 5-Phospho-alpha-D-ribose 1-diphosphate => AMP + Diphosphate in the cytosol. Adenine phosphoribosyltransferase (EC 2.4.2.8), encoded by WP_008619383.1.
- ADP + Reduced thioredoxin => DADP + H2O + Oxidized thioredoxin in the cytosol. Ribonucleoside-diphosphate reductase (ADP) (EC 1.17.4.1), encoded by WP_008618766.1 or WP_008621436.1 or WP_008621632.1.
- ATP + DAMP <=> ADP + DADP in the cytosol. Deoxyadenylate kinase (EC 2.7.4.3), encoded by WP_008615426.1 or WP_008620659.1.
- ATP + DADP <=> ADP + DATP in the cytosol. Nucleoside-diphosphate kinase (ATP:dADP) (EC 2.7.4.6), encoded by WP_008615426.1 or WP_008616767.1.
- DATP + H2O => DAMP + H+ + Diphosphate in the cytosol. Nucleoside triphosphate pyrophosphorylase (datp) (EC 3.6.1.19), encoded by WP_008615591.1.
- GDP + Reduced thioredoxin => DGDP + H2O + Oxidized thioredoxin in the cytosol. Ribonucleoside-diphosphate reductase (GDP) (EC 1.17.4.1), encoded by WP_008618766.1 or WP_008621436.1 or WP_008621632.1.
- ATP + DGMP <=> ADP + DGDP in the cytosol. Deoxyguanylate kinase (dGMP:ATP) (EC 2.7.4.8), encoded by WP_008613974.1.
- ATP + DGDP <=> ADP + DGTP in the cytosol. Nucleoside-diphosphate kinase (ATP:dGDP) (EC 2.7.4.6), encoded by WP_008615426.1 or WP_008616767.1.
- DGTP + H2O => DGMP + H+ + Diphosphate in the cytosol. Nucleoside triphosphate pyrophosphorylase (dgtp) (EC 3.6.1.19), encoded by WP_008614776.1 or WP_008615591.1.
- DGTP + H2O => Deoxyguanosine + Inorganic triphosphate in the cytosol. Nucleoside triphosphate tripolyhydrolase (EC 3.1.5.1), encoded by WP_008613262.1.
- Reduced thioredoxin + UDP => DUDP + H2O + Oxidized thioredoxin in the cytosol. Ribonucleoside-diphosphate reductase (UDP) (EC 1.17.4.1), encoded by WP_008618766.1 or WP_008621436.1 or WP_008621632.1.
- ATP + Thymidine => ADP + DTMP + H+ in the cytosol. Thymidine kinase (ATP:thymidine) (EC 2.7.1.21), encoded by WP_008620479.1.

Subsystem: Nucleotide Salvage Pathway